Siroheme biosynthesis in Acinetobacter equi

Class: Porphyrin-containing compound metabolism. Proteins placed by automatic annotation (unreviewed entries).

Sub-pathway: precorrin-2 from uroporphyrinogen III
Step 1 of 1: uroporphyrinogen-III C-methyltransferase (EC 2.1.1.107); sirohydrochlorin ferrochelatase (EC 4.99.1.4); precorrin-2 dehydrogenase (EC 1.3.1.76). Genes: cysG (AOY20_00810, A0A0N9VY05)
  uroporphyrinogen III + 2 S-adenosyl-L-methionine = precorrin-2 + 2 S-adenosyl-L-homocysteine + H(+) [RHEA:32459]
  siroheme + 2 H(+) = sirohydrochlorin + Fe(2+) [RHEA:24360]
  precorrin-2 + NAD(+) = sirohydrochlorin + NADH + 2 H(+) [RHEA:15613]
